Biosynthesis of various antibiotics - Streptomyces platensis
KEGG pathway spla00998
Organism: Streptomyces platensis (Prokaryotes > Bacteria > Actinomycetota > Streptomyces)
Projected from a reference pathway through KEGG orthologs, so not all of it need apply to this organism.
Only part of this genome's gene assignments is listed here.
Class: Metabolism > Biosynthesis of other secondary metabolites

## Reactions
* trans,trans-Farnesyl diphosphate => Pentalenene. trans,trans-Farnesyl diphosphate <=> Pentalenene + Diphosphate (R02305, EC 4.2.3.7). Catalysed by pentalenene synthase: CP981_00105.
* Anthraniloyl-CoA => 2-Methylquinolin-4-ol. Anthraniloyl-CoA + 2 Malonyl-CoA <=> 2-Methylquinolin-4-ol + 3 CO2 + 3 CoA (R12049, EC 2.3.1.-). Catalysed by acyl carrier protein: CP981_37130.
* L-Aspartate => (2S)-2-Nitrobutanedioate. L-Aspartate + 3 NADPH + 3 H+ + 3 Oxygen <=> (2S)-2-Nitrobutanedioate + 3 NADP+ + 4 H2O (R12907, EC 1.14.13.248). Catalysed by L-aspartate N-monooxygenase (nitrosuccinate-forming): CP981_11965.
* 1-Deoxypentalenate => Pentalenate. 1-Deoxypentalenate + Reduced ferredoxin + Oxygen <=> Pentalenate + Oxidized ferredoxin + H2O (R10158, EC 1.14.15.11). Catalysed by pentalenic acid synthase: CP981_31765.
* O-Phospho-L-serine => N-[(2S)-2-Amino-2-carboxyethyl]-L-glutamate. O-Phospho-L-serine + L-Glutamate <=> N-[(2S)-2-Amino-2-carboxyethyl]-L-glutamate + Orthophosphate (R11705, EC 2.5.1.140). Catalysed by N-(2-amino-2-carboxyethyl)-L-glutamate synthase: sbnA (CP981_03540), sbnA (CP981_03640), sbnA (CP981_21725).
